Organism: Zea mays
Source: MapMan bin assignment (PLAZA 5.0)

Subgroup 1 (6):
LOC100282412, LOC100193691, LOC100278902, LOC100192107, LOC103643067, LOC100273285

Subgroup 2 (2):
- LOC100192107 (DUF1692 domain, endoplasmic reticulum vescicle transporter protein)
- LOC100278902 (uncharacterized LOC100278902)

Subgroup 3 (1):
LOC606417

K/HDEL-signature (3):
- LOC100272414 (uncharacterized LOC100272414)
- LOC100282794 (ER lumen protein retaining receptor)
- LOC100282828 (ER lumen protein retaining receptor)

Membrane (4):
- LOC100285132 (RER1A protein)
- LOC100284264 (uncharacterized LOC100284264)
- Zm00001eb383410
- LOC100283798 (uncharacterized LOC100283798)

MapMan bin: Vesicle trafficking > Golgi-ER retrograde trafficking > protein cargo receptor activities
Identifier: 22.2.2
Parent bin: Vesicle trafficking > Golgi-ER retrograde trafficking
Child terms with annotated genes: Vesicle trafficking > Golgi-ER retrograde trafficking > protein cargo receptor activities > cargo receptor (ERV-A) (6); Vesicle trafficking > Golgi-ER retrograde trafficking > protein cargo receptor activities > cargo receptor (ERV-B) (2); Vesicle trafficking > Golgi-ER retrograde trafficking > protein cargo receptor activities > cargo receptor (PDI-C) (1); Vesicle trafficking > Golgi-ER retrograde trafficking > protein cargo receptor activities > K/HDEL-signature cargo receptor (ERD2) (3); Vesicle trafficking > Golgi-ER retrograde trafficking > protein cargo receptor activities > membrane protein cargo receptor (RER1) (4)
